Fatty acid beta-oxidation in Melampsora larici-populina 98AG31

Class: Lipid metabolism. Proteins placed by automatic annotation (unreviewed entries).

Other members. Genes: MELLADRAFT_84774 (F4RGN7), MELLADRAFT_77364 (F4RGP0), MELLADRAFT_40335 (F4S7W3)
